Organism: Erigeron canadensis
Source: MapMan bin assignment (PLAZA 5.0)

Component (1):
ECA246G2868

Component MSH3 (1):
ECA233G1964

Component MSH6 (1):
ECA236G3964

Component MSH7 (1):
ECA240G3988

MapMan bin: DNA damage response > mismatch repair (MMR) > MSH2-x mismatch repair heterodimer components
Identifier: 14.7.1
Parent bin: DNA damage response > mismatch repair (MMR)
Child terms with annotated genes: DNA damage response > mismatch repair (MMR) > MSH2-x mismatch repair heterodimer components > component MSH2 (1); DNA damage response > mismatch repair (MMR) > MSH2-x mismatch repair heterodimer components > component MSH3 (1); DNA damage response > mismatch repair (MMR) > MSH2-x mismatch repair heterodimer components > component MSH6 (1); DNA damage response > mismatch repair (MMR) > MSH2-x mismatch repair heterodimer components > component MSH7 (1)
